Pathway: Aminobenzoate degradation - Tistrella bauzanensis L16
KEGG pathway tbj00627
Organism: Tistrella bauzanensis L16
The steps and any description are KEGG's general ones. This genome's genes are matched to them by orthology.
Only part of this genome's gene assignments is listed here.
Class: Metabolism > Xenobiotics biodegradation and metabolism

Reactions:
* Benzonitrile => Benzamide. Benzonitrile + H2O <=> Benzamide (R05596, EC 4.2.1.84). Catalysed by nitrile hydratase subunit alpha: nthA (P7L64_01865), nthA (P7L64_20635); nitrile hydratase subunit beta: nthB (P7L64_01870), nthB (P7L64_20640).
